# Purine metabolism - Candidatus Nitricoxidivorans perseverans
KEGG pathway npv00230
Organism: Candidatus Nitricoxidivorans perseverans (Prokaryotes > Bacteria > Betaproteobacteria > Nitricoxidivorans)
Genes are placed on KEGG's reference pathway by orthology. The organism may not use every step.
Class: Metabolism > Nucleotide metabolism

[Guanine ribonucleotide biosynthesis, IMP => GDP,GTP (module M00050, complete in this genome)]
Step 1: IMP => Xanthosine 5'-phosphate. IMP + NAD+ + H2O <=> Xanthosine 5'-phosphate + NADH + H+ (R01130, EC 1.1.1.205). Catalysed by IMP dehydrogenase: guaB (OHM77_02715).
Step 2: Xanthosine 5'-phosphate => GMP. ATP + Xanthosine 5'-phosphate + Ammonia <=> AMP + Diphosphate + GMP (R01230, EC 6.3.5.2). Catalysed by GMP synthase (glutamine-hydrolysing): guaA (OHM77_02720). Alternatively: ATP + Xanthosine 5'-phosphate + L-Glutamine + H2O <=> AMP + Diphosphate + GMP + L-Glutamate (R01231, EC 6.3.5.2). Catalysed by GMP synthase (glutamine-hydrolysing): guaA.
Step 3: GMP <=> GDP. ATP + GMP <=> ADP + GDP (R00332, EC 2.7.4.8). Catalysed by guanylate kinase: gmk (OHM77_07770).
Step 4: GDP <=> GTP. ATP + GDP <=> ADP + GTP (R00330, EC 2.7.4.6). Catalysed by nucleoside-diphosphate kinase: ndk (OHM77_03980).

[Adenine ribonucleotide biosynthesis, IMP => ADP,ATP (module M00049, complete in this genome)]
Step 1: IMP => N6-(1,2-Dicarboxyethyl)-AMP. GTP + IMP + L-Aspartate <=> GDP + Orthophosphate + N6-(1,2-Dicarboxyethyl)-AMP (R01135, EC 6.3.4.4). Catalysed by adenylosuccinate synthase: OHM77_03905.
Step 2: N6-(1,2-Dicarboxyethyl)-AMP => AMP. N6-(1,2-Dicarboxyethyl)-AMP <=> Fumarate + AMP (R01083, EC 4.3.2.2). Catalysed by adenylosuccinate lyase: purB (OHM77_06215).
Step 3: AMP <=> ADP. ATP + AMP <=> 2 ADP (R00127, EC 2.7.4.3). Catalysed by adenylate kinase: adk (OHM77_05025).
Step 4: ADP <=> ATP. ATP + NDP <=> ADP + Nucleoside triphosphate (R00331, EC 2.7.4.6). Catalysed by nucleoside-diphosphate kinase: ndk.

[De novo purine biosynthesis, PRPP + glutamine => IMP (module M00048, partly present)]
Step 1: 5-Phospho-alpha-D-ribose 1-diphosphate + L-Glutamine => 5-Phosphoribosylamine. 5-Phosphoribosylamine + Diphosphate + L-Glutamate <=> L-Glutamine + 5-Phospho-alpha-D-ribose 1-diphosphate + H2O (R01072, EC 2.4.2.14). Catalysed by amidophosphoribosyltransferase: purF (OHM77_04795).
Step 2: 5-Phosphoribosylamine => 5'-Phosphoribosylglycinamide. ATP + 5-Phosphoribosylamine + Glycine <=> ADP + Orthophosphate + 5'-Phosphoribosylglycinamide (R04144, EC 6.3.4.13). Catalysed by phosphoribosylamine---glycine ligase: purD (OHM77_06380).
Step 3: 5'-Phosphoribosylglycinamide => 5'-Phosphoribosyl-N-formylglycinamide. 10-Formyltetrahydrofolate + 5'-Phosphoribosylglycinamide <=> Tetrahydrofolate + 5'-Phosphoribosyl-N-formylglycinamide (R04325, EC 2.1.2.2). Catalysed by phosphoribosylglycinamide formyltransferase 1: purN (OHM77_05790).
Step 4: 5'-Phosphoribosyl-N-formylglycinamide => 2-(Formamido)-N1-(5'-phosphoribosyl)acetamidine. ATP + 5'-Phosphoribosyl-N-formylglycinamide + L-Glutamine + H2O <=> ADP + Orthophosphate + 2-(Formamido)-N1-(5'-phosphoribosyl)acetamidine + L-Glutamate (R04463, EC 6.3.5.3). Catalysed by phosphoribosylformylglycinamidine synthase: purL (OHM77_02335).
Step 5: 2-(Formamido)-N1-(5'-phosphoribosyl)acetamidine => Aminoimidazole ribotide. ATP + 2-(Formamido)-N1-(5'-phosphoribosyl)acetamidine <=> ADP + Orthophosphate + Aminoimidazole ribotide (R04208, EC 6.3.3.1). Catalysed by phosphoribosylformylglycinamidine cyclo-ligase: purM (OHM77_05825).
Step 6: Aminoimidazole ribotide => 5-Carboxyamino-1-(5-phospho-D-ribosyl)imidazole. Reaction R07404. No gene is listed for this step.
Step 7: 5-Carboxyamino-1-(5-phospho-D-ribosyl)imidazole <=> 1-(5-Phospho-D-ribosyl)-5-amino-4-imidazolecarboxylate (R07405, EC 5.4.99.18). Catalysed by 5-(carboxyamino)imidazole ribonucleotide mutase: purE (OHM77_06610).
Step 8: 1-(5-Phospho-D-ribosyl)-5-amino-4-imidazolecarboxylate <=> 1-(5'-Phosphoribosyl)-5-amino-4-(N-succinocarboxamide)-imidazole. ATP + 1-(5-Phospho-D-ribosyl)-5-amino-4-imidazolecarboxylate + L-Aspartate <=> ADP + Orthophosphate + 1-(5'-Phosphoribosyl)-5-amino-4-(N-succinocarboxamide)-imidazole (R04591, EC 6.3.2.6). Catalysed by phosphoribosylaminoimidazole-succinocarboxamide synthase: OHM77_06485.
Step 9: 1-(5'-Phosphoribosyl)-5-amino-4-(N-succinocarboxamide)-imidazole <=> 1-(5'-Phosphoribosyl)-5-amino-4-imidazolecarboxamide. 1-(5'-Phosphoribosyl)-5-amino-4-(N-succinocarboxamide)-imidazole <=> Fumarate + 1-(5'-Phosphoribosyl)-5-amino-4-imidazolecarboxamide (R04559, EC 4.3.2.2). Catalysed by adenylosuccinate lyase: purB.
Step 10: 1-(5'-Phosphoribosyl)-5-amino-4-imidazolecarboxamide => 1-(5'-Phosphoribosyl)-5-formamido-4-imidazolecarboxamide. 10-Formyltetrahydrofolate + 1-(5'-Phosphoribosyl)-5-amino-4-imidazolecarboxamide <=> Tetrahydrofolate + 1-(5'-Phosphoribosyl)-5-formamido-4-imidazolecarboxamide (R04560, EC 2.1.2.3). Catalysed by phosphoribosylaminoimidazolecarboxamide formyltransferase / IMP cyclohydrolase: purH (OHM77_06395).
Step 11: 1-(5'-Phosphoribosyl)-5-formamido-4-imidazolecarboxamide <=> IMP. IMP + H2O <=> 1-(5'-Phosphoribosyl)-5-formamido-4-imidazolecarboxamide (R01127, EC 3.5.4.10). Catalysed by phosphoribosylaminoimidazolecarboxamide formyltransferase / IMP cyclohydrolase: purH.

[Deoxyribonucleotide biosynthesis, ADP/GDP/CDP/UDP => dATP/dGTP/dCTP/dUTP (module M00053, partly present)]
Step 1: ADP => dADP. dADP + Thioredoxin disulfide + H2O <=> Thioredoxin + ADP (R02017, EC 1.17.4.1). Catalysed by ribonucleoside-diphosphate reductase alpha chain: OHM77_04400.
Step 2: dADP <=> dATP. ATP + dADP <=> ADP + dATP (R01137, EC 2.7.4.6). Catalysed by nucleoside-diphosphate kinase: ndk.
Step 3: New starting compound: GDP => dGDP. dGDP + Thioredoxin disulfide + H2O <=> GDP + Thioredoxin (R02019, EC 1.17.4.1). Catalysed by ribonucleoside-diphosphate reductase alpha chain: OHM77_04400.
Step 4: dGDP <=> dGTP. ATP + dGDP <=> ADP + dGTP (R01857, EC 2.7.4.6). Catalysed by nucleoside-diphosphate kinase: ndk.
Step 5: New starting compound: CDP => dCDP. dCDP + Thioredoxin disulfide + H2O <=> Thioredoxin + CDP (R02024, EC 1.17.4.1). Catalysed by ribonucleoside-diphosphate reductase alpha chain: OHM77_04400.
Step 6: dCDP => dCTP. ATP + dCDP <=> ADP + dCTP (R02326, EC 2.7.4.6). Catalysed by nucleoside-diphosphate kinase: ndk.
Step 7: New starting compound: UDP => dUDP. dUDP + Thioredoxin disulfide + H2O <=> Thioredoxin + UDP (R02018, EC 1.17.4.1). Catalysed by ribonucleoside-diphosphate reductase alpha chain: OHM77_04400.
Step 8: dUDP => dUTP. ATP + dUDP <=> ADP + dUTP (R02331, EC 2.7.4.6). Catalysed by nucleoside-diphosphate kinase: ndk.

[Adenine ribonucleotide degradation, AMP => Urate (module M00958, partly present)]
Step 1: AMP => IMP. Reaction R00181. No gene is listed for this step.
Step 2: IMP => Inosine. IMP + H2O <=> Inosine + Orthophosphate (R01126, EC 3.1.3.5, 3.1.3.-). Catalysed by 5'/3'-nucleotidase: surE (OHM77_13495); GMP/IMP 5'-nucleotidase: yrfG (OHM77_09645).
Step 3: From the substrate of step 1: AMP => Adenosine. AMP + H2O <=> Adenosine + Orthophosphate (R00183, EC 3.1.3.5). Catalysed by 5'/3'-nucleotidase: surE.
Step 4: Adenosine => Inosine. Adenosine + H2O <=> Inosine + Ammonia (R01560, EC 3.5.4.4). Catalysed by purine-nucleoside/S-methyl-5'-thioadenosine phosphorylase / adenosine deaminase: pgeF (OHM77_03870).
Step 5: Inosine <=> Hypoxanthine. Inosine + Orthophosphate <=> Hypoxanthine + alpha-D-Ribose 1-phosphate (R01863, EC 2.4.2.1). Catalysed by purine-nucleoside/S-methyl-5'-thioadenosine phosphorylase / adenosine deaminase: pgeF; purine/pyrimidine-nucleoside phosphorylase: OHM77_04980.
Step 6: Hypoxanthine => Xanthine. Reaction R01768 or R01769. No gene is listed for this step.
Step 7: Xanthine => Urate. Reaction R02103 or R02107. No gene is listed for this step.

[Guanine ribonucleotide degradation, GMP => Urate (module M00959, partly present)]
Step 1: GMP => Guanosine. GMP + H2O <=> Guanosine + Orthophosphate (R01227, EC 3.1.3.5, 3.1.3.-). Catalysed by 5'/3'-nucleotidase: surE; GMP/IMP 5'-nucleotidase: yrfG.
Step 2: Guanosine <=> Guanine. Guanosine + Orthophosphate <=> Guanine + alpha-D-Ribose 1-phosphate (R02147, EC 2.4.2.1). Catalysed by purine-nucleoside/S-methyl-5'-thioadenosine phosphorylase / adenosine deaminase: pgeF; purine/pyrimidine-nucleoside phosphorylase: OHM77_04980.
Step 3: Guanine => Xanthine. Reaction R01676. No gene is listed for this step.
Step 4: Xanthine => Urate. Reaction R02103 or R02107. No gene is listed for this step.

[Further reactions]
D-Ribose 5-phosphate => 5-Phospho-alpha-D-ribose 1-diphosphate. ATP + D-Ribose 5-phosphate <=> AMP + 5-Phospho-alpha-D-ribose 1-diphosphate (R01049, EC 2.7.6.1). Catalysed by ribose-phosphate pyrophosphokinase: OHM77_08515.
Hypoxanthine => IMP. IMP + Diphosphate <=> Hypoxanthine + 5-Phospho-alpha-D-ribose 1-diphosphate (R01132, EC 2.4.2.8). Catalysed by hypoxanthine phosphoribosyltransferase: OHM77_01785.
dAMP <=> dADP. ATP + dAMP <=> ADP + dADP (R01547, EC 2.7.4.3). Catalysed by adenylate kinase: adk.
dAMP <=> Deoxyadenosine. dAMP + H2O <=> Deoxyadenosine + Orthophosphate (R02088, EC 3.1.3.5). Catalysed by 5'/3'-nucleotidase: surE.
Adenosine <=> AMP. ATP + Adenosine <=> ADP + AMP (R00185, EC 2.7.1.20). Catalysed by adenosine kinase: OHM77_09150.
Adenosine <=> Adenine. Adenosine + Orthophosphate <=> Adenine + alpha-D-Ribose 1-phosphate (R01561, EC 2.4.2.1). Catalysed by purine-nucleoside/S-methyl-5'-thioadenosine phosphorylase / adenosine deaminase: pgeF; purine/pyrimidine-nucleoside phosphorylase: OHM77_04980.
Xanthine => Xanthosine 5'-phosphate. Xanthosine 5'-phosphate + Diphosphate <=> Xanthine + 5-Phospho-alpha-D-ribose 1-diphosphate (R02142, EC 2.4.2.8). Catalysed by hypoxanthine phosphoribosyltransferase: OHM77_01785.
Xanthosine 5'-phosphate => Xanthosine. Xanthosine 5'-phosphate + H2O <=> Xanthosine + Orthophosphate (R02719, EC 3.1.3.5). Catalysed by 5'/3'-nucleotidase: surE.
Xanthosine <=> Xanthine. Xanthosine + Orthophosphate <=> Xanthine + alpha-D-Ribose 1-phosphate (R02297, EC 2.4.2.1). Catalysed by purine/pyrimidine-nucleoside phosphorylase: OHM77_04980.
P1,P4-Bis(5'-adenosyl)tetraphosphate => ADP. P1,P4-Bis(5'-adenosyl)tetraphosphate + H2O <=> 2 ADP (R00125, EC 3.6.1.41). Catalysed by bis(5'-nucleosyl)-tetraphosphatase (symmetrical): OHM77_09165.
ATP => 3',5'-Cyclic AMP. ATP <=> 3',5'-Cyclic AMP + Diphosphate (R00089, EC 4.6.1.1). Catalysed by adenylate cyclase: OHM77_09405, OHM77_12370.
Guanine => GMP. GMP + Diphosphate <=> Guanine + 5-Phospho-alpha-D-ribose 1-diphosphate (R01229, EC 2.4.2.8). Catalysed by hypoxanthine phosphoribosyltransferase: OHM77_01785.
dGTP => dGMP. dGTP + H2O <=> dGMP + Diphosphate (R01855, EC 3.6.1.-). Catalysed by XTP/dITP diphosphohydrolase: rdgB (OHM77_07795).
dGMP <=> Deoxyguanosine. dGMP + H2O <=> Deoxyguanosine + Orthophosphate (R01968, EC 3.1.3.5). Catalysed by 5'/3'-nucleotidase: surE.
dGMP <=> dGDP. ATP + dGMP <=> ADP + dGDP (R02090, EC 2.7.4.8). Catalysed by guanylate kinase: gmk.
N6-Succino-2-amino-2'-deoxyadenylate => dZMP. N6-Succino-2-amino-2'-deoxyadenylate <=> dZMP + Fumarate (R12851, EC 4.3.2.2). Catalysed by adenylosuccinate lyase: purB.
dZMP => dZDP. dZMP + ATP <=> dZDP + ADP (R12852, EC 2.7.4.8). Catalysed by guanylate kinase: gmk.
dZDP => dZTP. dZDP + ATP <=> dZTP + ADP (R12853, EC 2.7.4.6). Catalysed by nucleoside-diphosphate kinase: ndk.
dGTP => Deoxyguanosine. dGTP + H2O <=> Deoxyguanosine + Triphosphate (R01856, EC 3.1.5.1). Catalysed by dGTPase: OHM77_11475.
GTP => Guanosine 3'-diphosphate 5'-triphosphate. ATP + GTP <=> AMP + Guanosine 3'-diphosphate 5'-triphosphate (R00429, EC 2.7.6.5). Catalysed by GTP pyrophosphokinase: OHM77_02340; GTP diphosphokinase / guanosine-3',5'-bis(diphosphate) 3'-diphosphatase: OHM77_07760.
Guanosine 3'-diphosphate 5'-triphosphate <=> Guanosine 3',5'-bis(diphosphate). Guanosine 3'-diphosphate 5'-triphosphate + H2O <=> Guanosine 3',5'-bis(diphosphate) + Orthophosphate (R03409, EC 3.6.1.11, 3.6.1.40). Catalysed by exopolyphosphatase / guanosine-5'-triphosphate,3'-diphosphate pyrophosphatase: ppx (OHM77_02350).
Guanosine 3',5'-bis(diphosphate) <=> GDP. Guanosine 3',5'-bis(diphosphate) + H2O <=> GDP + Diphosphate (R00336, EC 3.1.7.2). Catalysed by GTP diphosphokinase / guanosine-3',5'-bis(diphosphate) 3'-diphosphatase: OHM77_07760.
GTP => 3',5'-Cyclic GMP. GTP <=> 3',5'-Cyclic GMP + Diphosphate (R00434, EC 4.6.1.1). Catalysed by adenylate cyclase: OHM77_09405, OHM77_12370.
IDP <=> ITP. ATP + IDP <=> ADP + ITP (R00722, EC 2.7.4.6). Catalysed by nucleoside-diphosphate kinase: ndk.
ITP => IMP. ITP + H2O <=> IMP + Diphosphate (R00720, EC 3.6.1.66). Catalysed by XTP/dITP diphosphohydrolase: rdgB.
ADP-ribose => D-Ribose 5-phosphate. ADP-ribose + H2O <=> AMP + D-Ribose 5-phosphate (R01054, EC 3.6.1.13, 3.6.1.-). Catalysed by ADP-ribose diphosphatase: OHM77_00680, OHM77_04545.
alpha-D-Ribose 1-phosphate <=> D-Ribose 5-phosphate (R01057, EC 5.4.2.2). Catalysed by phosphomannomutase / phosphoglucomutase: OHM77_06620.
XTP => Xanthosine 5'-phosphate. XTP + H2O <=> Xanthosine 5'-phosphate + Diphosphate (R02720, EC 3.6.1.66). Catalysed by XTP/dITP diphosphohydrolase: rdgB.
dIDP <=> dITP. ATP + dIDP <=> ADP + dITP (R03530, EC 2.7.4.6). Catalysed by nucleoside-diphosphate kinase: ndk.
dITP => 2'-Deoxyinosine 5'-phosphate. dITP + H2O <=> 2'-Deoxyinosine 5'-phosphate + Diphosphate (R03531, EC 3.6.1.66). Catalysed by XTP/dITP diphosphohydrolase: rdgB.
3'-AMP => Adenosine. 3'-AMP + H2O <=> Adenosine + Orthophosphate (R01562, EC 3.1.3.6). Catalysed by 5'/3'-nucleotidase: surE.
Guanosine 3'-phosphate => Guanosine. Guanosine 3'-phosphate + H2O <=> Guanosine + Orthophosphate (R02148, EC 3.1.3.6). Catalysed by 5'/3'-nucleotidase: surE.
Sulfate => Adenylyl sulfate. ATP + Sulfate <=> Diphosphate + Adenylyl sulfate (R00529, EC 2.7.7.4). Catalysed by sulfate adenylyltransferase: OHM77_02120, sat (OHM77_12495).

[Modules complete in this genome]
Adenine ribonucleotide biosynthesis, IMP => ADP,ATP (M00049)
Guanine ribonucleotide biosynthesis, IMP => GDP,GTP (M00050)
PRPP biosynthesis, ribose-5P => PRPP (M00005)
